GMP biosynthesis in Paramormyrops kingsleyae

Class: Purine metabolism. Proteins placed by automatic annotation (unreviewed entries).

Sub-pathway: GMP from XMP (L-Gln route)
Step 1 of 1: GMP synthase (glutamine-hydrolyzing) (EC 6.3.5.2). Genes: ENSPKIG00000024697.1 (A0A3B3QVN6)
  XMP + L-glutamine + ATP + H2O = GMP + L-glutamate + AMP + diphosphate + 2 H(+) [RHEA:11680]
